# Protein processing in endoplasmic reticulum - Treponema rectale
KEGG pathway trc04141
Organism: Treponema rectale (Prokaryotes > Bacteria > Spirochaetota > Treponema)
Projected from a reference pathway through KEGG orthologs, so not all of it need apply to this organism.
Class: Genetic Information Processing > Folding, sorting and degradation

[Genes]
* DYE49_01545: molecular chaperone HtpG [K04079]
* DYE49_11775: molecular chaperone HtpG [K04079]
* DYE49_03340: Hsp20/alpha crystallin family protein [K13993]
